Phytohormone action > abscisic acid > perception and signalling > signal transducer (RHA2)
Acer truncatum, MapMan bin assignment (PLAZA 5.0)

Identifier: 11.1.2.3
Parent bin: Phytohormone action > abscisic acid > perception and signalling

Genes assigned to this bin (1):
- Atru.chr11.319
